Starch and sucrose metabolism - Streptomyces venezuelae
KEGG pathway sve00500
Organism: Streptomyces venezuelae (Prokaryotes > Bacteria > Actinomycetota > Streptomyces)
Derived from the reference map by orthology, which does not show that the pathway is active here.
Class: Metabolism > Carbohydrate metabolism

## Trehalose biosynthesis, D-glucose-1P => trehalose (module M00565, partly present)
1. D-Glucose 1-phosphate => ADP-glucose. Reaction R00948. No gene is listed for this step.
2. ADP-glucose => Amylose. Reaction R02421. No gene is listed for this step.
3. Amylose <=> Starch (R02110, EC 2.4.1.18). Catalysed by 1,4-alpha-glucan branching enzyme: SVEN_5094.
4. Starch => Maltodextrin. Starch + n H2O <=> (n+1) Maltodextrin (R11261, EC 3.2.1.68). Catalysed by isoamylase: SVEN_5112, SVEN_5898.
5. Maltodextrin <=> 1-alpha-D-[(1->4)-alpha-D-Glucosyl](n-1)-alpha-D-glucopyranoside (R01824, EC 5.4.99.15). Catalysed by (1->4)-alpha-D-glucan 1-alpha-D-glucosylmutase: SVEN_5896.
6. 1-alpha-D-[(1->4)-alpha-D-Glucosyl](n-1)-alpha-D-glucopyranoside => alpha,alpha-Trehalose. 1-alpha-D-[(1->4)-alpha-D-Glucosyl](n-1)-alpha-D-glucopyranoside + H2O <=> alpha,alpha-Trehalose + Maltodextrin (R11256, EC 3.2.1.141). Catalysed by maltooligosyltrehalose trehalohydrolase: SVEN_5890.

## Further reactions
* D-Glucose 1-phosphate => UDP-glucose. UTP + D-Glucose 1-phosphate <=> Diphosphate + UDP-glucose (R00289, EC 2.7.7.9). Catalysed by UTP--glucose-1-phosphate uridylyltransferase: SVEN_3027.
* Starch => D-Glucose 1-phosphate. Starch + Orthophosphate <=> Amylose + D-Glucose 1-phosphate (R02111, EC 2.4.1.1). Catalysed by glycogen phosphorylase: SVEN_5104; 4-alpha-glucanotransferase: SVEN_2436.
* D-Glucose 1-phosphate => CDP-glucose. CTP + D-Glucose 1-phosphate <=> Diphosphate + CDP-glucose (R00956, EC 2.7.7.33). Catalysed by glucose-1-phosphate cytidylyltransferase: SVEN_7188.
* D-Glucose => D-Glucose 6-phosphate. ATP + D-Glucose <=> ADP + D-Glucose 6-phosphate (R00299, EC 2.7.1.2). Catalysed by glucokinase: SVEN_0718, SVEN_1786, SVEN_4038, SVEN_6125, SVEN_6892.
* D-Glucose 6-phosphate <=> D-Fructose 6-phosphate (R00771, EC 5.3.1.9). Catalysed by glucose-6-phosphate isomerase: SVEN_1571.
* UDP-glucose + D-Glucose 6-phosphate => alpha,alpha'-Trehalose 6-phosphate. UDP-glucose + alpha-D-Glucose 6-phosphate <=> UDP + alpha,alpha'-Trehalose 6-phosphate (R02737, EC 2.4.1.15). Catalysed by trehalose 6-phosphate synthase: SVEN_4043.
* alpha,alpha'-Trehalose 6-phosphate => alpha,alpha-Trehalose. alpha,alpha'-Trehalose 6-phosphate + H2O <=> alpha,alpha-Trehalose + Orthophosphate (R02778, EC 3.1.3.12). Catalysed by trehalose 6-phosphate phosphatase: SVEN_4041.
* alpha,alpha-Trehalose => alpha,alpha'-Trehalose 6-phosphate. alpha,alpha-Trehalose + Protein N(pi)-phospho-L-histidine <=> alpha,alpha'-Trehalose 6-phosphate + Protein histidine (R02780, EC 2.7.1.201). Catalysed by sugar PTS system EIIA component: SVEN_0974.
* alpha-Maltose 1-phosphate => Amylose. alpha-Maltose 1-phosphate + Amylose(n) <=> Orthophosphate + Amylose(n+2) (R09994, EC 2.4.99.16). Catalysed by starch synthase (maltosyl-transferring): SVEN_5097.
* Cellulose => Cellobiose. Cellulose + H2O <=> Cellulose + Cellobiose (R02886, EC 3.2.1.91). Catalysed by cellulose 1,4-beta-cellobiosidase: SVEN_6595.
* Cellobiose => D-Glucose. Cellobiose + H2O <=> 2 D-Glucose (R00306, EC 3.2.1.21). Catalysed by beta-glucosidase: SVEN_2213, SVEN_6632, SVEN_7348; beta-glucosidase: SVEN_0628, SVEN_0633, SVEN_6590, SVEN_7025, SVEN_7170.
* 6-Phospho-beta-D-glucosyl-(1,4)-D-glucose => D-Glucose 6-phosphate + D-Glucose. 6-Phospho-beta-D-glucosyl-(1,4)-D-glucose + H2O <=> D-Glucose + D-Glucose 6-phosphate (R00839, EC 3.2.1.86). Catalysed by 6-phospho-beta-glucosidase: SVEN_2445, SVEN_6388.
* Cellulose => Cellodextrin. Cellulose + H2O <=> Cellulose + Cellodextrin (R11307, EC 3.2.1.4). Catalysed by endoglucanase: SVEN_6597, SVEN_6712, SVEN_6713, SVEN_6970.
* Cellodextrin => Cellobiose + D-Glucose. Cellodextrin + (n-2) H2O <=> (n-2) D-Glucose + Cellobiose (R02887, EC 3.2.1.21). Catalysed by beta-glucosidase: SVEN_2213, SVEN_6632, SVEN_7348; beta-glucosidase: SVEN_0628, SVEN_0633, SVEN_6590, SVEN_7025, SVEN_7170.
* Cellodextrin <=> Cellobiose (R11308, EC 3.2.1.4, 3.2.1.91). Catalysed by endoglucanase: SVEN_6597, SVEN_6712, SVEN_6713, SVEN_6970; cellulose 1,4-beta-cellobiosidase: SVEN_6595.
* Starch <=> Dextrin + Maltose (R02112, EC 3.2.1.1). Catalysed by alpha-amylase: SVEN_1889; maltose alpha-D-glucosyltransferase / alpha-amylase: SVEN_5096.
* Maltose => D-Glucose. Maltose + H2O <=> 2 D-Glucose (R00028, EC 3.2.1.20). Catalysed by alpha-glucosidase: SVEN_0983, SVEN_1891, SVEN_7356.
* Maltose <=> alpha,alpha-Trehalose (R01557, EC 5.4.99.16). Catalysed by maltose alpha-D-glucosyltransferase / alpha-amylase: SVEN_5096.
* Maltose => Maltose 6'-phosphate. Protein N(pi)-phospho-L-histidine + Maltose <=> Protein histidine + Maltose 6'-phosphate (R04111, EC 2.7.1.208). Catalysed by sugar PTS system EIIA component: SVEN_0974.
* Maltose => D-Glucose + Amylose. Amylose + n D-Glucose <=> n Maltose (R05196, EC 2.4.1.25). Catalysed by 4-alpha-glucanotransferase: SVEN_2436.
* Maltose => alpha-Maltose 1-phosphate. ATP + Maltose <=> ADP + alpha-Maltose 1-phosphate (R09945, EC 2.7.1.175). Catalysed by maltokinase: SVEN_5095.
* Maltodextrin => Maltose. Maltodextrin + H2O <=> Maltose (R11262, EC 3.2.1.1). Catalysed by alpha-amylase: SVEN_1889; maltose alpha-D-glucosyltransferase / alpha-amylase: SVEN_5096.
* Sucrose => D-Glucose + D-Fructose. Sucrose + H2O <=> D-Fructose + D-Glucose (R00801, EC 3.2.1.20). Catalysed by alpha-glucosidase: SVEN_0983, SVEN_1891, SVEN_7356.
* D-Fructose => D-Fructose 6-phosphate. ATP + D-Fructose <=> ADP + D-Fructose 6-phosphate (R00760, EC 2.7.1.4). Catalysed by fructokinase: SVEN_0258.
* Sucrose => Sucrose 6-phosphate. Sucrose + Protein N(pi)-phospho-L-histidine <=> Sucrose 6-phosphate + Protein histidine (R00811, EC 2.7.1.211). Catalysed by sucrose PTS system EIIBCA or EIIBC component: SVEN_4059.
* beta-D-Glucoside => D-Glucose. beta-D-Glucoside + H2O <=> D-Glucose + ROH (R03527, EC 3.2.1.21). Catalysed by beta-glucosidase: SVEN_2213, SVEN_6632, SVEN_7348; beta-glucosidase: SVEN_0628, SVEN_0633, SVEN_6590, SVEN_7025, SVEN_7170.

## Other genes on the map
* SVEN_5063: Endoglucanase
